Phospholipid metabolism in Limimaricola pyoseonensis

Class: Lipid metabolism. Proteins placed by automatic annotation (unreviewed entries).

Member: acyl phosphate:glycerol-3-phosphate acyltransferase (EC 2.3.1.275). Genes: plsY (SAMN04488567_0032, A0A1G7JW88)
  an acyl phosphate + sn-glycerol 3-phosphate = a 1-acyl-sn-glycero-3-phosphate + phosphate [RHEA:34075]
Member: phosphate acyltransferase (EC 2.3.1.274). Genes: plsX (SAMN04488567_1079, A0A1G7ARH3)
  a fatty acyl-[ACP] + phosphate = an acyl phosphate + holo-[ACP] [RHEA:42292]
